Organism: Lupinus albus
Source: MapMan bin assignment (PLAZA 5.0)

Genes assigned to this bin (1):
- Lalb_Chr02g0141271

MapMan bin: External stimuli response > pathogen > defense mechanisms > systemic acquired resistance (SAR) > pipecolic acid metabolism > cyclodeaminase (SARD4)
Identifier: 26.9.3.1.5.2
Parent bin: External stimuli response > pathogen > defense mechanisms > systemic acquired resistance (SAR) > pipecolic acid metabolism
